Aminoacyl-tRNA biosynthesis - Qipengyuania rhodophyticola
KEGG pathway qip00970
Organism: Qipengyuania rhodophyticola (Prokaryotes > Bacteria > Alphaproteobacteria > Qipengyuania)
The steps and any description are KEGG's general ones. This genome's genes are matched to them by orthology.
Only part of this genome's gene assignments is listed here.
Class: Genetic Information Processing > Translation

Reactions
L-Glutamate => L-Glutamyl-tRNA(Glu). tRNA(Glu) + L-Glutamate + ATP <=> L-Glutamyl-tRNA(Glu) + Diphosphate + AMP (R05578, EC 6.1.1.17). Catalysed by glutamyl-tRNA synthetase: gltX (ACFCXQ_11040).

Other genes on the map
ACFCXQ_09545: tRNA-Arg [K14219]
